Pathway: Glycine, serine and threonine metabolism - Oceanobacillus jeddahense
KEGG pathway ojd00260
Organism: Oceanobacillus jeddahense (Prokaryotes > Bacteria > Bacilli > Oceanobacillus)
Derived from the reference map by orthology, which does not show that the pathway is active here.
Only part of this genome's gene assignments is listed here.
Class: Metabolism > Amino acid metabolism

[Threonine biosynthesis, aspartate => homoserine => threonine (module M00018, complete in this genome)]
Step 1: L-Aspartate => 4-Phospho-L-aspartate. ATP + L-Aspartate <=> ADP + 4-Phospho-L-aspartate (R00480, EC 2.7.2.4). Catalysed by aspartate kinase: NP439_12435, dapG (NP439_15690).
Step 2: 4-Phospho-L-aspartate => L-Aspartate 4-semialdehyde. L-Aspartate 4-semialdehyde + Orthophosphate + NADP+ <=> 4-Phospho-L-aspartate + NADPH + H+ (R02291, EC 1.2.1.11). Catalysed by aspartate-semialdehyde dehydrogenase: NP439_15695.
Step 3: L-Aspartate 4-semialdehyde <=> L-Homoserine. L-Homoserine + NAD+ <=> L-Aspartate 4-semialdehyde + NADH + H+ (R01773, EC 1.1.1.3). Catalysed by homoserine dehydrogenase: NP439_04700. Alternatively: L-Homoserine + NADP+ <=> L-Aspartate 4-semialdehyde + NADPH + H+ (R01775, EC 1.1.1.3). Catalysed by homoserine dehydrogenase: NP439_04700.
Step 4: L-Homoserine => O-Phospho-L-homoserine. ATP + L-Homoserine <=> ADP + O-Phospho-L-homoserine (R01771, EC 2.7.1.39). Catalysed by homoserine kinase: thrB (NP439_04690).
Step 5: O-Phospho-L-homoserine => L-Threonine. O-Phospho-L-homoserine + H2O <=> L-Threonine + Orthophosphate (R01466, EC 4.2.3.1). Catalysed by threonine synthase: thrC (NP439_04695).

[Ectoine biosynthesis, aspartate => ectoine (module M00033, complete in this genome)]
Step 1: L-Aspartate => 4-Phospho-L-aspartate. Reaction R00480 (NP439_12435, dapG), as in step 1 of module M00018.
Step 2: 4-Phospho-L-aspartate => L-Aspartate 4-semialdehyde. Reaction R02291 (NP439_15695), as in step 2 of module M00018.
Step 3: L-Aspartate 4-semialdehyde => L-2,4-Diaminobutanoate. L-Glutamate + L-Aspartate 4-semialdehyde <=> 2-Oxoglutarate + L-2,4-Diaminobutanoate (R06977, EC 2.6.1.76). Catalysed by diaminobutyrate-2-oxoglutarate transaminase: ectB (NP439_10230).
Step 4: L-2,4-Diaminobutanoate => N(gamma)-Acetyldiaminobutyrate. L-2,4-Diaminobutanoate + Acetyl-CoA <=> N(gamma)-Acetyldiaminobutyrate + CoA (R06978, EC 2.3.1.178). Catalysed by L-2,4-diaminobutyric acid acetyltransferase: ectA (NP439_10235).
Step 5: N(gamma)-Acetyldiaminobutyrate => Ectoine. N(gamma)-Acetyldiaminobutyrate <=> H2O + Ectoine (R06979, EC 4.2.1.108). Catalysed by L-ectoine synthase: NP439_10225.

[Betaine biosynthesis, choline => betaine (module M00555, complete in this genome)]
Step 1: Choline => Betaine aldehyde. Choline + Acceptor <=> Betaine aldehyde + Reduced acceptor (R01025, EC 1.1.99.1). Catalysed by choline dehydrogenase: betA (NP439_06735).
Step 2: Betaine aldehyde => Betaine. Betaine aldehyde + NAD+ + H2O <=> Betaine + NADH + 2 H+ (R02565, EC 1.2.1.8). Catalysed by betaine-aldehyde dehydrogenase: betB (NP439_06730), NP439_09770, NP439_11095, betB (NP439_13420). Alternatively: Betaine aldehyde + NADP+ + H2O <=> Betaine + NADPH + 2 H+ (R02566, EC 1.2.1.8). Catalysed by betaine-aldehyde dehydrogenase: betB, NP439_09770, NP439_11095.

[Glycine cleavage system (module M00621, complete in this genome)]
Step 1: Glycine + Lipoylprotein <=> [Protein]-S8-aminomethyldihydrolipoyllysine + CO2 (R03425, EC 1.4.4.2). Catalysed by glycine cleavage system P protein (glycine dehydrogenase) subunit 1: gcvPA (NP439_14780); glycine cleavage system P protein (glycine dehydrogenase) subunit 2: gcvPB (NP439_14775).
Step 2: [Protein]-S8-aminomethyldihydrolipoyllysine + Tetrahydrofolate <=> Dihydrolipoylprotein + 5,10-Methylenetetrahydrofolate + Ammonia (R04125, EC 2.1.2.10). Catalysed by glycine cleavage system T protein (aminomethyltransferase): gcvT (NP439_14785).
Step 3: Dihydrolipoylprotein => Lipoylprotein. Dihydrolipoylprotein + NAD+ <=> Lipoylprotein + NADH + H+ (R03815, EC 1.8.1.4). Catalysed by dihydrolipoyl dehydrogenase: lpdA (NP439_10575), lpdA (NP439_12460), lpdA (NP439_16665).
Step 4: From the substrate of step 2: Glycine + Tetrahydrofolate => Ammonia + 5,10-Methylenetetrahydrofolate. Glycine + Tetrahydrofolate + NAD+ <=> 5,10-Methylenetetrahydrofolate + Ammonia + CO2 + NADH + H+ (R01221, EC 1.4.1.27). Catalysed by glycine cleavage system P protein (glycine dehydrogenase) subunit 1: gcvPA; glycine cleavage system P protein (glycine dehydrogenase) subunit 2: gcvPB; dihydrolipoyl dehydrogenase: lpdA; glycine cleavage system T protein (aminomethyltransferase): gcvT; glycine cleavage system H protein: gcvH (NP439_18300).

[Betaine degradation, bacteria, betaine => pyruvate (module M00975, partly present)]
Step 1: Betaine => N,N-Dimethylglycine. Reaction R13016.
Step 2: N,N-Dimethylglycine => Sarcosine. Reaction R01564 or R01565 or R13028.
Step 3: Sarcosine => Glycine. Sarcosine + H2O + Oxygen <=> Glycine + Formaldehyde + Hydrogen peroxide (R00610, EC 1.5.3.1). Catalysed by sarcosine oxidase: solA (NP439_08360).
Step 4: Glycine <=> L-Serine. 5,10-Methylenetetrahydrofolate + Glycine + H2O <=> Tetrahydrofolate + L-Serine (R00945, EC 2.1.2.1). Catalysed by glycine hydroxymethyltransferase: NP439_21690.
Step 5: L-Serine => Pyruvate. L-Serine <=> Pyruvate + Ammonia (R00220, EC 4.3.1.17, 4.3.1.19). Catalysed by L-serine dehydratase: sdaAA (NP439_16150), sdaAB (NP439_16155); threonine dehydratase: NP439_18905, ilvA (NP439_19535).

[Serine biosynthesis, glycerate-3P => serine (module M00020, partly present)]
Step 1: 3-Phospho-D-glycerate <=> 3-Phosphonooxypyruvate. 3-Phospho-D-glycerate + NAD+ <=> 3-Phosphonooxypyruvate + NADH + H+ (R01513, EC 1.1.1.95). Catalysed by D-3-phosphoglycerate dehydrogenase / 2-oxoglutarate reductase: NP439_02755, NP439_04070, NP439_06150, serA (NP439_19585), NP439_23525.
Step 2: 3-Phosphonooxypyruvate <=> O-Phospho-L-serine. Reaction R04173.
Step 3: O-Phospho-L-serine => L-Serine. O-Phospho-L-serine + H2O <=> L-Serine + Orthophosphate (R00582, EC 3.1.3.3). Catalysed by phosphoserine phosphatase: NP439_19590.

[Further reactions]
  Betaine => N,N-Dimethylglycine. Betaine + L-Homocysteine <=> N,N-Dimethylglycine + L-Methionine (R02821, EC 2.1.1.5). Catalysed by betaine-homocysteine S-methyltransferase: NP439_03915.
  L-Threonine <=> Glycine. L-Threonine <=> Glycine + Acetaldehyde (R00751, EC 4.1.2.48). Catalysed by threonine aldolase: NP439_05805.
  Glycine <=> L-2-Amino-3-oxobutanoic acid. Acetyl-CoA + Glycine <=> CoA + L-2-Amino-3-oxobutanoic acid (R00371, EC 2.3.1.29). Catalysed by glycine C-acetyltransferase: NP439_22155.
  Glycine <=> L-Allothreonine. L-Allothreonine <=> Glycine + Acetaldehyde (R06171, EC 4.1.2.48). Catalysed by threonine aldolase: NP439_05805.
  L-Threonine => 2-Oxobutanoate. L-Threonine <=> 2-Oxobutanoate + Ammonia (R00996, EC 4.3.1.19). Catalysed by threonine dehydratase: NP439_18905, ilvA.
  D-Serine <=> Pyruvate. D-Serine <=> Pyruvate + Ammonia (R00221, EC 4.3.1.18). Catalysed by D-serine dehydratase: NP439_08190.
  L-Serine => L-Tryptophan. L-Serine + Indoleglycerol phosphate <=> L-Tryptophan + D-Glyceraldehyde 3-phosphate + H2O (R02722, EC 4.2.1.20). Catalysed by tryptophan synthase alpha chain: trpA (NP439_05065); tryptophan synthase beta chain: trpB (NP439_05070).
  D-Glycerate => 2-Phospho-D-glycerate. D-Glycerate + ATP <=> 2-Phospho-D-glycerate + ADP (R08572, EC 2.7.1.165). Catalysed by glycerate 2-kinase: NP439_11780.
  2-Phospho-D-glycerate <=> 3-Phospho-D-glycerate (R01518, EC 5.4.2.11, 5.4.2.12). Catalysed by 2,3-bisphosphoglycerate-dependent phosphoglycerate mutase: NP439_01005, NP439_02715, gpmA (NP439_03515); 2,3-bisphosphoglycerate-independent phosphoglycerate mutase: gpmI (NP439_18715).

[Modules complete in this genome]
  Ectoine biosynthesis, aspartate => ectoine (M00033)
  Threonine biosynthesis, aspartate => homoserine => threonine (M00018)
  Betaine biosynthesis, choline => betaine (M00555)
  Glycine cleavage system (M00621)
